Amino acid metabolism > glutamate group amino acid biosynthesis > glutamate-derived amino acids > proline > main pathway > pyrroline-5-carboxylate reductase
Arabidopsis thaliana, MapMan bin assignment (MapMan store resource 532)

Identifier: 4.1.1.4.1.2
Parent bin: Amino acid metabolism > glutamate group amino acid biosynthesis > glutamate-derived amino acids > proline > main pathway

Genes assigned to this bin (1):
- P5CR (pyrroline-5- carboxylate (P5C) reductase)
